Organism: Candidozyma duobushaemuli. Proteins placed by automatic annotation (unreviewed entries).

Sub-pathway: D-ribose 5-phosphate from beta-D-ribopyranose
Step 2 of 2: ribokinase (EC 2.7.1.15). Genes: RBK1 (CXQ87_001605, A0A2V1A5U4)
  D-ribose + ATP = D-ribose 5-phosphate + ADP + H(+) [RHEA:13697]

Pathway: D-ribose degradation (carbohydrate metabolism) in Candidozyma duobushaemuli.
